Vitamin B6 metabolism in Micrococcus luteus RIT324w
Subsystem of AGORA2 Micrococcus luteus RIT324w, a genome-scale metabolic model of Micrococcus luteus RIT324w, version 2.01. It holds 4 reactions and 5 genes.
Reactions are grouped by the subsystem they have in other AGORA2 strains.

1. Erythrose 4-phosphate dehydrogenase (E4PD), EC 1.2.1.72
   D-Erythrose 4-phosphate + H2O + NAD+ ⇌ 4-Phospho-D-erythronate + 2 H+ + NADH  (cytoplasm)
   Genes: Micrococcus_luteus_RIT324w__.RAST.CDS.1153
   MetaNetX MNXR1822

2. Pyridoxine biosynthesis glutamine amidotransferase (PLPS), EC 2.4.2.-
   Glyceraldehyde 3-phosphate + L-glutamine + D-ribulose 5-phosphate(2-) → L-glutamate + 3 H2O + H+ + phosphate + Pyridoxal 5-phosphate  (cytoplasm)
   Genes: Micrococcus_luteus_RIT324w__.RAST.CDS.273 or Micrococcus_luteus_RIT324w__.RAST.CDS.274
   MetaNetX MNXR79873

3. O-Phospho-4-hydroxy-L-threonine:2-oxoglutarate aminotransferase (OHPBAT), EC 2.6.1.52
   L-glutamate + 2-Oxo-3-hydroxy-4-phosphobutanoate ⇌ 2-Oxoglutarate + O-Phospho-4-hydroxy-L-threonine  (cytoplasm)
   Genes: Micrococcus_luteus_RIT324w__.RAST.CDS.2483
   MetaNetX MNXR32039

4. 4-Hydroxy-L-threonine synthase (4HTHRS), EC 4.2.3.1
   H2O + O-Phospho-4-hydroxy-L-threonine → 4-Hydroxy-L-threonine + phosphate  (cytoplasm)
   Genes: Micrococcus_luteus_RIT324w__.RAST.CDS.150
   MetaNetX MNXR239